Pyrimidine degradation in Desulfosporosinus orientis DSM 765

Genome GCF_000235605.1 (Clostridia); 5 of 7 orthologous groups present.

- PncA, Ureidoacrylate amidohydrolase (COG1335; EC 3.5.1.110): DESOR_RS11270 (WP_014184721.1, 179 aa), DESOR_RS21260 (WP_014186654.1, 182 aa)
  (1) (Z)-3-ureidoacrylate + H2O + H(+) = (Z)-3-aminoacrylate + NH4(+) + CO2. (2) (Z)-2-methylureidoacrylate + H2O + H(+) = (Z)-2-methylaminoacrylate + NH4(+) + CO2
- RidA, Enamine deaminase RidA (COG0251; EC 3.5.99.10): DESOR_RS02250 (WP_014182991.1, 126 aa), DESOR_RS09065 (WP_014184302.1, 127 aa), DESOR_RS12925 (WP_014185034.1, 131 aa)
  (1) 2-iminobutanoate + H2O = 2-oxobutanoate + NH4(+). (2) 2-iminopropanoate + H2O = pyruvate + NH4(+)
- NfnB, Malonic semialdehyde reductase (COG0778; EC 1.1.1.298): DESOR_RS01840 (WP_014182909.1, 202 aa), DESOR_RS04075 (WP_014183340.1, 204 aa), DESOR_RS08965 (WP_014184284.1, 177 aa), DESOR_RS11805 (WP_242832495.1, 246 aa), DESOR_RS12605 (WP_052304307.1, 90 aa), DESOR_RS13250 (WP_014185096.1, 245 aa), DESOR_RS14465 (WP_014185331.1, 221 aa), DESOR_RS16980 (WP_014185813.1, 286 aa), DESOR_RS17870 (WP_014185984.1, 218 aa), DESOR_RS18560 (WP_014186118.1, 253 aa), DESOR_RS21460 (WP_014186693.1, 271 aa), DESOR_RS22045 (WP_014186806.1, 175 aa), DESOR_RS25155 (WP_014187420.1, 176 aa), DESOR_RS27415 (WP_014184944.1, 216 aa)
  3-hydroxypropanoate + NADP(+) = 3-oxopropanoate + NADPH + H(+)
- RutF, NADH-flavin reductase (COG1853; EC 1.5.1.42): DESOR_RS07705 (WP_014184045.1, 188 aa), DESOR_RS08635 (WP_014184218.1, 168 aa), DESOR_RS17545 (WP_014185924.1, 215 aa), DESOR_RS21550 (WP_014186710.1, 187 aa)
  FMNH2 + NAD(+) = FMN + NADH + 2 H(+)
- UraA, Xanthine/uracil permease (COG2233): DESOR_RS06670 (WP_014183842.1, 449 aa), DESOR_RS11470 (WP_014184758.1, 449 aa), DESOR_RS22760 (WP_014186949.1, 407 aa)
Not found in this genome: SsuD (COG2141), YdfG (COG4221)
